Galactose metabolism - Providencia heimbachae
KEGG pathway phei00052
Organism: Providencia heimbachae (Prokaryotes > Bacteria > Enterobacteria > Providencia)
Projected from a reference pathway through KEGG orthologs, so not all of it need apply to this organism.
Class: Metabolism > Carbohydrate metabolism

Galactose degradation, Leloir pathway, galactose => alpha-D-glucose-1P (module M00632, complete in this genome)
Step 1: D-Galactose <=> alpha-D-Galactose (R10619, EC 5.1.3.3). Catalysed by aldose 1-epimerase: galM (NCTC12003_01317).
Step 2: alpha-D-Galactose => alpha-D-Galactose 1-phosphate. ATP + alpha-D-Galactose <=> ADP + alpha-D-Galactose 1-phosphate (R01092, EC 2.7.1.6). Catalysed by galactokinase: galK (NCTC12003_01316).
Step 3: alpha-D-Galactose 1-phosphate + UDP-glucose <=> UDP-alpha-D-galactose + D-Glucose 1-phosphate. UDP-glucose + alpha-D-Galactose 1-phosphate <=> D-Glucose 1-phosphate + UDP-alpha-D-galactose (R00955, EC 2.7.7.12). Catalysed by UDPglucose--hexose-1-phosphate uridylyltransferase: galT (NCTC12003_01315).
Step 4: UDP-alpha-D-galactose <=> UDP-glucose. UDP-glucose <=> UDP-alpha-D-galactose (R00291, EC 5.1.3.2). Catalysed by UDP-glucose 4-epimerase: galE_3 (NCTC12003_03891), galE_2 (NCTC12003_03340), galE_1 (NCTC12003_01314).

Further reactions
  D-Tagatose 6-phosphate <=> D-Tagatose 1,6-bisphosphate. D-Tagatose 6-phosphate + ATP <=> D-Tagatose 1,6-bisphosphate + ADP (R03236, EC 2.7.1.11). Catalysed by 6-phosphofructokinase 1: pfkA (NCTC12003_03862).
  D-Tagatose 1,6-bisphosphate <=> Glycerone phosphate + D-Glyceraldehyde 3-phosphate (R01069, EC 4.1.2.40). Catalysed by tagatose 1,6-diphosphate aldolase: lacD2 (NCTC12003_03178); D-tagatose-1,6-bisphosphate aldolase subunit GatZ/KbaZ: gatZ (NCTC12003_03177).
  D-Tagatose 6-phosphate <=> D-Tagatose 1,6-bisphosphate. CTP + D-Tagatose 6-phosphate <=> CDP + D-Tagatose 1,6-bisphosphate (R03237, EC 2.7.1.11). Catalysed by 6-phosphofructokinase 1: pfkA.
  D-Tagatose 6-phosphate <=> D-Tagatose 1,6-bisphosphate. UTP + D-Tagatose 6-phosphate <=> UDP + D-Tagatose 1,6-bisphosphate (R03238, EC 2.7.1.11). Catalysed by 6-phosphofructokinase 1: pfkA.
  D-Tagatose 6-phosphate <=> D-Tagatose 1,6-bisphosphate. ITP + D-Tagatose 6-phosphate <=> IDP + D-Tagatose 1,6-bisphosphate (R03239, EC 2.7.1.11). Catalysed by 6-phosphofructokinase 1: pfkA.
  Galactitol 1-phosphate => D-Tagatose 6-phosphate. Galactitol 1-phosphate + NAD+ <=> D-Tagatose 6-phosphate + NADH + H+ (R05571, EC 1.1.1.251). Catalysed by galactitol-1-phosphate 5-dehydrogenase: tdh_2 (NCTC12003_03174).
  Sucrose => D-Glucose + D-Fructose. Sucrose + H2O <=> D-Fructose + D-Glucose (R00801, EC 3.2.1.26). Catalysed by beta-fructofuranosidase: sacA (NCTC12003_00995).
  Raffinose => Melibiose. Raffinose + H2O <=> Melibiose + D-Fructose (R02410, EC 3.2.1.26). Catalysed by beta-fructofuranosidase: sacA.
  Stachyose => D-Gal alpha 1->6D-Gal alpha 1->6D-Glucose. Stachyose + H2O <=> D-Gal alpha 1->6D-Gal alpha 1->6D-Glucose + D-Fructose (R03635, EC 3.2.1.26). Catalysed by beta-fructofuranosidase: sacA.
  D-Glucose 1-phosphate <=> UDP-glucose. UTP + D-Glucose 1-phosphate <=> Diphosphate + UDP-glucose (R00289, EC 2.7.7.9). Catalysed by UTP--glucose-1-phosphate uridylyltransferase: galU (NCTC12003_01895).
  D-Glucose 1-phosphate <=> alpha-D-Glucose 6-phosphate (R00959, EC 5.4.2.2). Catalysed by phosphoglucomutase: pgm (NCTC12003_02757).

Compounds on the reference map, across all species
UDP-glucose; D-Glucose; UDP-alpha-D-galactose; D-Fructose 6-phosphate; Sucrose; D-Fructose; D-Glucose 1-phosphate; Glycerone phosphate; Glycerol; D-Glyceraldehyde 3-phosphate; D-Galactose; myo-Inositol; D-Mannose; Lactose; alpha-D-Glucose; alpha-D-Galactose 1-phosphate; Raffinose; D-Glyceraldehyde; alpha-D-Glucose 6-phosphate; D-Sorbitol; D-Tagatose; D-Galactonate; alpha-D-Galactose; D-Tagatose 6-phosphate; D-Galactose 6-phosphate; N-Acetyl-D-galactosamine; 2-Dehydro-3-deoxy-D-galactonate; alpha-D-Galactosyl-(1->3)-1D-myo-inositol; 2-Dehydro-3-deoxy-6-phospho-D-galactonate; Stachyose; Galactitol; D-Galactosamine; D-Galactono-1,5-lactone; D-Galactono-1,4-lactone; UDP-alpha-D-galactofuranose; D-Tagatose 1,6-bisphosphate; Lactose 6'-phosphate; Melibiitol; Epimelibiose; 3-beta-D-Galactosyl-sn-glycerol; Melibiose; D-Gal alpha 1->6D-Gal alpha 1->6D-Glucose; Galactan; Galactitol 1-phosphate; N-Acetyl-D-galactosamine 6-phosphate; D-Galactosamine 6-phosphate

Modules complete in this genome
  Galactose degradation, Leloir pathway, galactose => alpha-D-glucose-1P (M00632)
  UDP-Gal biosynthesis, Gal => UDP-Gal (M00554)

Related pathways
  Glycolysis / Gluconeogenesis; Pentose phosphate pathway; Pentose and glucuronate interconversions; Fructose and mannose metabolism; Amino sugar and nucleotide sugar metabolism
